EMBL GEMs Parvularcula bermudensis HTCC2503: Tyrosine, Tryptophan, and Phenylalanine Metabolism
Organism: Parvularcula bermudensis HTCC2503
19 reactions and 20 genes.
The model file names no subsystems; reactions are grouped by the subsystem or pathway that their identifiers have in BiGG, VMH, KEGG or MetaCyc, so a group may be only a fragment of its pathway.

1. 3-deoxy-D-arabino-heptulosonate 7-phosphate synthetase, EC 2.5.1.54
   D-Erythrose 4-phosphate + H2O + Phosphoenolpyruvate => 2-Dehydro-3-deoxy-D-arabino-heptonate 7-phosphate + Phosphate  (cytosol)
   Genes: WP_013299324.1

2. 3-dehydroquinate synthase, EC 4.2.3.4
   2-Dehydro-3-deoxy-D-arabino-heptonate 7-phosphate => 3-Dehydroquinate + Phosphate  (cytosol)
   Genes: WP_013299227.1

3. 3-dehydroquinate dehydratase, irreversible, EC 4.2.1.10
   3-Dehydroquinate => 3-Dehydroshikimate + H2O  (cytosol)
   Genes: WP_013300475.1

4. Shikimate dehydrogenase, EC 1.1.1.282
   3-Dehydroshikimate + H+ + Nicotinamide adenine dinucleotide phosphate - reduced <=> Nicotinamide adenine dinucleotide phosphate + Shikimate  (cytosol)
   Genes: WP_013299924.1

5. Shikimate kinase, EC 2.7.1.71
   ATP + Shikimate => ADP + H+ + Shikimate 5-phosphate  (cytosol)
   Genes: WP_013299226.1

6. 3-phosphoshikimate 1-carboxyvinyltransferase, EC 2.5.1.19
   Phosphoenolpyruvate + Shikimate 5-phosphate <=> 5-O-(1-Carboxyvinyl)-3-phosphoshikimate + Phosphate  (cytosol)
   Genes: WP_013301603.1

7. Chorismate synthase, EC 4.2.3.5
   5-O-(1-Carboxyvinyl)-3-phosphoshikimate => Chorismate + Phosphate  (cytosol)
   Genes: WP_041535691.1

8. Anthranilate synthase, EC 4.1.3.27
   Chorismate + L-Glutamine => Anthranilate + L-Glutamate + H+ + Pyruvate  (cytosol)
   Genes: WP_013301664.1 or (WP_013301658.1 and WP_013301664.1) or (WP_013301658.1 and WP_083811066.1)

9. Anthranilate phosphoribosyltransferase, EC 2.4.2.18
   Anthranilate + 5-Phospho-alpha-D-ribose 1-diphosphate => Diphosphate + N-(5-Phospho-D-ribosyl)anthranilate  (cytosol)
   Genes: WP_013301664.1 or WP_013301665.1

10. Phosphoribosylanthranilate isomerase (irreversible), EC 5.3.1.24
   N-(5-Phospho-D-ribosyl)anthranilate => 1-(2-Carboxyphenylamino)-1-deoxy-D-ribulose 5-phosphate  (cytosol)
   Genes: WP_013299969.1

11. Indole-3-glycerol-phosphate synthase, EC 4.1.1.48
   1-(2-Carboxyphenylamino)-1-deoxy-D-ribulose 5-phosphate + H+ => C'-(3-Indolyl)-glycerol 3-phosphate + CO2 + H2O  (cytosol)
   Genes: WP_013299969.1 or WP_013301666.1

12. Tryptophan synthase (indoleglycerol phosphate), EC 4.2.1.20
   C'-(3-Indolyl)-glycerol 3-phosphate + L-Serine => Glyceraldehyde 3-phosphate + H2O + L-Tryptophan  (cytosol)
   Genes: WP_013299966.1 and WP_013299968.1

13. Tryptophan synthase (indoleglycerol phosphate), EC 4.2.1.20
   C'-(3-Indolyl)-glycerol 3-phosphate => Glyceraldehyde 3-phosphate + Indole  (cytosol)
   Genes: WP_013299966.1

14. Tryptophan synthase (indole), EC 4.2.1.20
   Indole + L-Serine => H2O + L-Tryptophan  (cytosol)
   Genes: WP_013299968.1

15. Phenylalanine transaminase, EC 2.6.1.9
   2-Oxoglutarate + L-Phenylalanine <=> L-Glutamate + Phenylpyruvate  (cytosol)
   Genes: WP_013299611.1 or WP_013300592.1 or WP_013300959.1

16. Tyrosine transaminase, EC 2.6.1.1, 2.6.1.5, 2.6.1.57
   2-Oxoglutarate + L-Tyrosine <=> 3-(4-Hydroxyphenyl)pyruvate + L-Glutamate  (cytosol)
   Genes: WP_013299611.1 or WP_013300592.1

17. Chorismate mutase, EC 5.4.99.5
   Chorismate => Prephenate  (cytosol)

18. Prephenate dehydrogenase, EC 1.3.1.12
   Nicotinamide adenine dinucleotide + Prephenate => 3-(4-Hydroxyphenyl)pyruvate + CO2 + Nicotinamide adenine dinucleotide - reduced  (cytosol)
   Genes: WP_013299983.1 or WP_013301603.1

19. Prephenate dehydratase, EC 4.2.1.91
   H+ + Prephenate => CO2 + H2O + Phenylpyruvate  (cytosol)
   Genes: WP_013299834.1

Genes: WP_013301664.1, WP_013301665.1, WP_013301658.1, WP_083811066.1, WP_041535691.1, WP_013299324.1, WP_013299227.1, WP_013300475.1, WP_013299969.1, WP_013301666.1, WP_013299611.1, WP_013300592.1, WP_013300959.1, WP_013299983.1, WP_013301603.1, WP_013299834.1, WP_013299924.1, WP_013299226.1, WP_013299966.1, WP_013299968.1